Betaine biosynthesis via choline pathway in Salipiger marinus

Class: Amine and polyamine biosynthesis. Proteins placed by automatic annotation (unreviewed entries).

Sub-pathway: betaine aldehyde from choline (cytochrome c reductase route)
Step 1 of 1: choline dehydrogenase (EC 1.1.99.1). Genes: SAMN04487993_100397 (A0A1G8JL59)
  choline + A = betaine aldehyde + AH2 [RHEA:17433]

Sub-pathway: betaine from betaine aldehyde
Step 1 of 1: betaine-aldehyde dehydrogenase (EC 1.2.1.8). Genes: betB (SAMN04487993_100398, A0A1G8JJD0)
  betaine aldehyde + NAD(+) + H2O = glycine betaine + NADH + 2 H(+) [RHEA:15305]

Not placed at a step:
Other members. Genes: betI (SAMN04487993_100399, A0A1G8JJU0)
